Cobalamin transport and metabolism - Edaphobacter paludis
KEGG pathway epl04980
Organism: Edaphobacter paludis (Prokaryotes > Bacteria > Acidobacteriota > Edaphobacter)
The steps and any description are KEGG's general ones. This genome's genes are matched to them by orthology.
Only part of this genome's gene assignments is listed here.
Class: Organismal Systems > Digestive system

## Interactions and regulation (reference wiring, genes placed by orthology)
Key: -> activation, -| inhibition, => induced expression, =| repressed expression, --- binding, -+- dissociation, ..> indirect effect, -/- lost interaction, ... state change.
Cobamide coenzyme --- meaB

## Genes
metH (P4G45_13415): 5-methyltetrahydrofolate--homocysteine methyltransferase [K00548; EC 2.1.1.13]
meaB (P4G45_09650): GTPase [K07588; EC 3.6.5.-]
